Organism: Ceratophyllum demersum
Source: MapMan bin assignment (PLAZA 5.0)

Genes assigned to this bin (2):
- CDE02G0811
- CDE08G0632

MapMan bin: Carbohydrate metabolism > gluconeogenesis > pyruvate orthophosphate dikinase activity > pyruvate orthophosphate dikinase
Identifier: 3.10.2.1
Parent bin: Carbohydrate metabolism > gluconeogenesis > pyruvate orthophosphate dikinase activity
